Phosphatidylglycerol biosynthesis in Mergibacter septicus

Class: Phospholipid metabolism. Proteins placed by automatic annotation (unreviewed entries).

Sub-pathway: phosphatidylglycerol from CDP-diacylglycerol
Step 2 of 2: phosphatidylglycerophosphatase (EC 3.1.3.27). Genes: CEP48_03670 (A0A8D4IXB0)
  a 1,2-diacyl-sn-glycero-3-phospho-(1'-sn-glycero-3'-phosphate) + H2O = a 1,2-diacyl-sn-glycero-3-phospho-(1'-sn-glycerol) + phosphate [RHEA:33751]
